Organism: Thermothielavioides terrestris NRRL 8126. Proteins placed by automatic annotation (unreviewed entries).

Sub-pathway: 4-aminobenzoate from chorismate
Step 1 of 2: aminodeoxychorismate synthase (EC 2.6.1.85). Genes: THITE_2107520 (G2QU79)
  chorismate + L-glutamine = 4-amino-4-deoxychorismate + L-glutamate [RHEA:11672]

Sub-pathway: 7,8-dihydrofolate from 2-amino-4-hydroxy-6-hydroxymethyl-7,8-dihydropteridine diphosphate and 4-aminobenzoate
Step 1 of 2: dihydropteroate synthase (EC 2.5.1.15); 2-amino-4-hydroxy-6-hydroxymethyldihydropteridine diphosphokinase (EC 2.7.6.3); dihydroneopterin aldolase (EC 4.1.2.25). Genes: THITE_2122567 (G2RDK8)
  (7,8-dihydropterin-6-yl)methyl diphosphate + 4-aminobenzoate = 7,8-dihydropteroate + diphosphate [RHEA:19949]
  6-hydroxymethyl-7,8-dihydropterin + ATP = (7,8-dihydropterin-6-yl)methyl diphosphate + AMP + H(+) [RHEA:11412]
  7,8-dihydroneopterin = 6-hydroxymethyl-7,8-dihydropterin + glycolaldehyde [RHEA:10540]

Not placed at a step:
Other members. Genes: THITE_2080461 (G2R8V7)

Pathway: tetrahydrofolate biosynthesis (cofactor biosynthesis) in Thermothielavioides terrestris NRRL 8126.
